L-tyrosine biosynthesis II

Organism: Trifolium pratense
Source: RedcloverCyc enzyme list, placed on PMN pathways by enzyme name (computationally predicted pathway/genome database)

Reaction steps:
1. chorismate => prephenate (EC 5.4.99.5; CHORISMATEMUT-RXN)
   enzyme: chorismate mutase, encoded by TP57577_TGAC_V2_GENE26176, TP57577_TGAC_V2_GENE1851, TP57577_TGAC_V2_GENE38891, TP57577_TGAC_V2_GENE22410
2. prephenate + L-glutamate <=> L-arogenate + 2-oxoglutarate (EC 2.6.1.79; PREPHENATE-TRANSAMINE-RXN)
   no enzyme is linked to this step in the database
3. L-arogenate + NADP+ => L-tyrosine + CO2 + NADPH (EC 1.3.1.78; RXN-5682)
   enzyme: arogenate dehydrogenase, encoded by TP57577_TGAC_V2_GENE35648, TP57577_TGAC_V2_GENE30431, TP57577_TGAC_V2_GENE8006

Genes (7): TP57577_TGAC_V2_GENE26176, TP57577_TGAC_V2_GENE1851, TP57577_TGAC_V2_GENE38891, TP57577_TGAC_V2_GENE22410, TP57577_TGAC_V2_GENE35648, TP57577_TGAC_V2_GENE30431, TP57577_TGAC_V2_GENE8006

Identifier: PWY-3461
Synonyms: pretyrosine pathway
Pathway class: L-tyrosine Biosynthesis
Part of: superpathway of L-phenylalanine and L-tyrosine biosynthesis
Linked pathways: chorismate -> chorismate biosynthesis I
Evidence in the reference record: computational

Summary (from the reference record of this pathway):
The three aromatic amino acids, tryptophan, tyrosine, and phenylalanine, derived from the common precursor chorismate, are not only constituents of proteins but also precursors of many secondary metabolites found in plants. There are two possible routes to synthesize tyrosine from the intermediate prephenate: via arogenate by the activity of prephenate aminotransferase or via p-hydroxyphenylpyruvate by the activity of prephenate dehydrogenase. The p-hydroxyphenylpyruvate route has been confirmed in many microorganisms including E.coli and yeast. However, compiling evidence suggests that many plants employ the arogenate route. The alternative p-hydroxyphenylpyruvate route cannot be completely ruled out for plants based on the facts: 1) early studies detected prephenate dehydrogenase activity in mung bean shoots[PMID 4379953], 2) the Arabidopsis arogenate dehydrogenase TyrAAT2 presents a weak prephenate dehydrogenase activity[PMID 12354106], even though the high Km for prephenate and low specific activity of prephenate dehydrogenase reaction indicates the reaction is unlikely physiologically significant. The two alternative routes have been reported co-exist in many other microorganisms. Arogenate is the branch-point and the immediate precursor for the synthesis of both tyrosine and phenylalanine. Arogenate dehydrogenase is the key enzyme channeling arogenate towards tyrosine synthesis. Its activity is strongly feedback inhibited by tyrosine. The Arabidopsis arogenate dehydrogenase is strictly NADP-dependent, whereas the maize enzyme is strictly NAD-dependent[PMID 12354106].
